Reactions with no subsystem in unclassified Gemmiger (metagenomic species pangenome msp_0407) (part 2 of 3)
Subsystem of Gut microbiome atlas model msp_0407, a genome-scale metabolic model of unclassified Gemmiger (metagenomic species pangenome msp_0407). It holds 436 reactions.

142. glycerol-3-phosphate acyltransferase (C16:1) (rxn08550), EC 2.3.1.15
   Glycerol-3-phosphate + Hexadecenoyl-ACP => ACP + 1-hexadec-9-enoyl-sn-glycerol 3-phosphate  (cytosol)

143. 1-hexadec-7-enoyl-sn-glycerol 3-phosphate O-acyltransferase (n-C16:1) (rxn08087), EC 2.3.1.51
   Hexadecenoyl-ACP + 1-hexadec-9-enoyl-sn-glycerol 3-phosphate => ACP + 1,2-dihexadec-9-enoyl-sn-glycerol 3-phosphate  (cytosol)

144. Phosphatidate phosphatase (n-C16:1) (rxn09066), EC 3.1.3.4
   H2O + 1,2-dihexadec-9-enoyl-sn-glycerol 3-phosphate => Phosphate + H+ + 1,2-Diacyl-sn-glycerol dihexadec-9-enoyl  (cytosol)

145. diacylglycerol kinase (n-C16:1) (rxn08298), EC 2.7.1.107
   ATP + 1,2-Diacyl-sn-glycerol dihexadec-9-enoyl => ADP + 1,2-dihexadec-9-enoyl-sn-glycerol 3-phosphate  (cytosol)

146. Lysophospholipase L1 (2-acylglycerophosphotidate, n-C16:1) (periplasm) (rxn08800), EC 3.1.1.5
   H2O + 1-hexadec-9-enoyl-sn-glycerol 3-phosphate => H+ + Glycerol-3-phosphate + hexadecenoate  (cytosol)

147. glycerol-3-phosphate acyltransferase (C18:0) (rxn08551), EC 2.3.1.15
   Glycerol-3-phosphate + Octadecanoyl-ACP => ACP + 1-octadecanoyl-sn-glycerol 3-phosphate  (cytosol)

148. 1-octadecanoyl-sn-glycerol 3-phosphate O-acyltransferase (n-C18:0) (rxn08088), EC 2.3.1.51
   Octadecanoyl-ACP + 1-octadecanoyl-sn-glycerol 3-phosphate => ACP + 1,2-dioctadecanoyl-sn-glycerol 3-phosphate  (cytosol)

149. Phosphatidate phosphatase (n-C18:0) (rxn09067), EC 3.1.3.4
   H2O + 1,2-dioctadecanoyl-sn-glycerol 3-phosphate => Phosphate + H+ + 1,2-Diacyl-sn-glycerol dioctadecanoyl  (cytosol)

150. diacylglycerol kinase (n-C18:0) (rxn08299), EC 2.7.1.107
   ATP + 1,2-Diacyl-sn-glycerol dioctadecanoyl => ADP + 1,2-dioctadecanoyl-sn-glycerol 3-phosphate  (cytosol)

151. Lysophospholipase L1 (2-acylglycerophosphotidate, n-C18:0) (periplasm) (rxn08801), EC 3.1.1.5
   H2O + 1-octadecanoyl-sn-glycerol 3-phosphate => H+ + Glycerol-3-phosphate + ocdca  (cytosol)

152. palmitoyl-glycerol-3-phosphate O-acyltransferase (rxn10202), EC 2.3.1.15
   Glycerol-3-phosphate + Palmitoyl-CoA => CoA + 1-hexadecanoyl-sn-glycerol 3-phosphate  (cytosol)

153. palmitoyl-1-acylglycerol-3-phosphate O-acyltransferase (rxn10211), EC 2.3.1.51
   Palmitoyl-CoA + 1-hexadecanoyl-sn-glycerol 3-phosphate => CoA + 1,2-dihexadecanoyl-sn-glycerol 3-phosphate  (cytosol)

154. isoheptadecanoyl-glycerol-3-phosphate O-acyltransferase (rxn10205), EC 2.3.1.15
   Glycerol-3-phosphate + fa11coa => CoA + 1-isoheptadecanoyl-sn-glycerol 3-phosphate  (cytosol)

155. isoheptadecanoyl-1-acylglycerol-3-phosphate O-acyltransferase (rxn10214), EC 2.3.1.51
   fa11coa + 1-isoheptadecanoyl-sn-glycerol 3-phosphate => CoA + 1,2-diisoheptadecanoyl-sn-glycerol 3-phosphate  (cytosol)

156. isoheptadecanoyl-phosphatidic acid phosphatase (rxn10238), EC 3.1.3.4
   H2O + 1,2-diisoheptadecanoyl-sn-glycerol 3-phosphate => Phosphate + H+ + 1,2-Diisoheptadecanoyl-sn-glycerol  (cytosol)

157. isoheptadecanoyl-Diacylglycerol kinase (rxn10253), EC 2.7.1.107
   ATP + 1,2-Diisoheptadecanoyl-sn-glycerol => ADP + 1,2-diisoheptadecanoyl-sn-glycerol 3-phosphate  (cytosol)

158. anteisoheptadecanoyl-glycerol-3-phosphate O-acyltransferase (rxn10206), EC 2.3.1.15
   Glycerol-3-phosphate + fa12coa => CoA + 1-anteisoheptadecanoyl-sn-glycerol 3-phosphate  (cytosol)

159. anteisoheptadecanoyl-1-acylglycerol-3-phosphate O-acyltransferase (rxn10215), EC 2.3.1.51
   fa12coa + 1-anteisoheptadecanoyl-sn-glycerol 3-phosphate => CoA + 1,2-dianteisoheptadecanoyl-sn-glycerol 3-phosphate  (cytosol)

160. anteisoheptadecanoyl-phosphatidic acid phosphatase (rxn10239), EC 3.1.3.4
   H2O + 1,2-dianteisoheptadecanoyl-sn-glycerol 3-phosphate => Phosphate + H+ + 1,2-Dianteisoheptadecanoyl-sn-glycerol  (cytosol)

161. anteisoheptadecanoyl-Diacylglycerol kinase (rxn10254), EC 2.7.1.107
   ATP + 1,2-Dianteisoheptadecanoyl-sn-glycerol => ADP + 1,2-dianteisoheptadecanoyl-sn-glycerol 3-phosphate  (cytosol)

162. isotetradecanoyl-glycerol-3-phosphate O-acyltransferase (rxn10207), EC 2.3.1.15
   Glycerol-3-phosphate + fa1coa => CoA + 1-isotetradecanoyl-sn-glycerol 3-phosphate  (cytosol)

163. isotetradecanoyl-1-acylglycerol-3-phosphate O-acyltransferase (rxn10216), EC 2.3.1.51
   fa1coa + 1-isotetradecanoyl-sn-glycerol 3-phosphate => CoA + 1,2-diisotetradecanoyl-sn-glycerol 3-phosphate  (cytosol)

164. isotetradecanoyl-phosphatidic acid phosphatase (rxn10240), EC 3.1.3.4
   H2O + 1,2-diisotetradecanoyl-sn-glycerol 3-phosphate => Phosphate + H+ + 1,2-Diisotetradecanoyl-sn-glycerol  (cytosol)

165. isotetradecanoyl-Diacylglycerol kinase (rxn10255), EC 2.7.1.107
   ATP + 1,2-Diisotetradecanoyl-sn-glycerol => ADP + 1,2-diisotetradecanoyl-sn-glycerol 3-phosphate  (cytosol)

166. isopentadecanoyl-glycerol-3-phosphate O-acyltransferase (rxn10208), EC 2.3.1.15
   Glycerol-3-phosphate + fa3coa => CoA + 1-isopentadecanoyl-sn-glycerol 3-phosphate  (cytosol)

167. isopentadecanoyl-1-acylglycerol-3-phosphate O-acyltransferase (rxn10217), EC 2.3.1.51
   fa3coa + 1-isopentadecanoyl-sn-glycerol 3-phosphate => CoA + 1,2-diisopentadecanoyl-sn-glycerol 3-phosphate  (cytosol)

168. isopentadecanoyl-phosphatidic acid phosphatase (rxn10241), EC 3.1.3.4
   H2O + 1,2-diisopentadecanoyl-sn-glycerol 3-phosphate => Phosphate + H+ + 1,2-Diisopentadecanoyl-sn-glycerol  (cytosol)

169. isopentadecanoyl-Diacylglycerol kinase (rxn10256), EC 2.7.1.107
   ATP + 1,2-Diisopentadecanoyl-sn-glycerol => ADP + 1,2-diisopentadecanoyl-sn-glycerol 3-phosphate  (cytosol)

170. anteisopentadecanoyl-glycerol-3-phosphate O-acyltransferase (rxn10209), EC 2.3.1.15
   Glycerol-3-phosphate + fa4coa => CoA + 1-anteisopentadecanoyl-sn-glycerol 3-phosphate  (cytosol)

171. anteisopentadecanoyl-1-acylglycerol-3-phosphate O-acyltransferase (rxn10218), EC 2.3.1.51
   fa4coa + 1-anteisopentadecanoyl-sn-glycerol 3-phosphate => CoA + 1,2-dianteisopentadecanoyl-sn-glycerol 3-phosphate  (cytosol)

172. anteisopentadecanoyl-phosphatidic acid phosphatase (rxn10242), EC 3.1.3.4
   H2O + 1,2-dianteisopentadecanoyl-sn-glycerol 3-phosphate => Phosphate + H+ + 1,2-Dianteisopentadecanoyl-sn-glycerol  (cytosol)

173. anteisopentadecanoyl-Diacylglycerol kinase (rxn10257), EC 2.7.1.107
   ATP + 1,2-Dianteisopentadecanoyl-sn-glycerol => ADP + 1,2-dianteisopentadecanoyl-sn-glycerol 3-phosphate  (cytosol)

174. isohexadecanoyl-glycerol-3-phosphate O-acyltransferase (rxn10210), EC 2.3.1.15
   Glycerol-3-phosphate + fa6coa => CoA + 1-isohexadecanoyl-sn-glycerol 3-phosphate  (cytosol)

175. isohexadecanoyl-1-acylglycerol-3-phosphate O-acyltransferase (rxn10219), EC 2.3.1.51
   fa6coa + 1-isohexadecanoyl-sn-glycerol 3-phosphate => CoA + 1,2-diisohexadecanoyl-sn-glycerol 3-phosphate  (cytosol)

176. isohexadecanoyl-phosphatidic acid phosphatase (rxn10243), EC 3.1.3.4
   H2O + 1,2-diisohexadecanoyl-sn-glycerol 3-phosphate => Phosphate + H+ + 1,2-Diisohexadecanoyl-sn-glycerol  (cytosol)

177. isohexadecanoyl-Diacylglycerol kinase (rxn10258), EC 2.7.1.107
   ATP + 1,2-Diisohexadecanoyl-sn-glycerol => ADP + 1,2-diisohexadecanoyl-sn-glycerol 3-phosphate  (cytosol)

178. fatty-acid-CoA ligase (octadecanoate transport via vectoral Co-A coupling) (rxn08454), EC 6.2.1.3
   ATP + CoA + H+ + ocdca => PPi + AMP + strcoa  (cytosol)

179. stearoyl-1-acylglycerol-3-phosphate O-acyltransferase (rxn10213), EC 2.3.1.51
   strcoa + 1-octadecanoyl-sn-glycerol 3-phosphate => CoA + 1,2-dioctadecanoyl-sn-glycerol 3-phosphate  (cytosol)

180. fatty-acid-CoA ligase (hexadecenoate transport via vectoral Co-A coupling) (rxn08453), EC 6.2.1.3
   ATP + CoA + H+ + hexadecenoate => PPi + AMP + Hexadecenoyl-CoA  (cytosol)

181. myristoyl-1-acylglycerol-3-phosphate O-acyltransferase (rxn10212), EC 2.3.1.51
   Myristoyl-CoA + 1-tetradecanoyl-sn-glycerol 3-phosphate => CoA + 1,2-ditetradecanoyl-sn-glycerol 3-phosphate  (cytosol)

182. Phosphatidate phosphatase (n-C14:0) (rxn09063), EC 3.1.3.4
   H2O + 1,2-ditetradecanoyl-sn-glycerol 3-phosphate => Phosphate + H+ + 1,2-Diacyl-sn-glycerol ditetradecanoyl  (cytosol)

183. diacylglycerol kinase (n-C14:0) (rxn08295), EC 2.7.1.107
   ATP + 1,2-Diacyl-sn-glycerol ditetradecanoyl => ADP + 1,2-ditetradecanoyl-sn-glycerol 3-phosphate  (cytosol)

184. fatty-acid-CoA ligase (octadecenoate transport via vectoral Co-A coupling) (rxn08455), EC 6.2.1.3
   ATP + CoA + H+ + octadecenoate => PPi + AMP + Octadecenoyl-CoA  (cytosol)

185. Lysophospholipase L1 (2-acylglycerophosphotidate, n-C14:1) (periplasm) (rxn08798), EC 3.1.1.5
   H2O + 1-tetradec-7-enoyl-sn-glycerol 3-phosphate => H+ + Glycerol-3-phosphate + tetradecenoate  (cytosol)

186. fatty-acid-CoA ligase (tetradecenoate transport via vectoral Co-A coupling) (rxn08451), EC 6.2.1.3
   ATP + CoA + H+ + tetradecenoate => PPi + AMP + Tetradecenoyl-CoA  (cytosol)

187. Phosphatidate phosphatase (n-C18:1) (rxn09068), EC 3.1.3.4
   H2O + 1,2-dioctadec-11-enoyl-sn-glycerol 3-phosphate => Phosphate + H+ + 1,2-Diacyl-sn-glycerol dioctadec-11-enoyl  (cytosol)

188. diacylglycerol kinase (n-C18:1) (rxn08300), EC 2.7.1.107
   ATP + 1,2-Diacyl-sn-glycerol dioctadec-11-enoyl => ADP + 1,2-dioctadec-11-enoyl-sn-glycerol 3-phosphate  (cytosol)

189. Phosphatidate phosphatase (n-C14:1) (rxn09064), EC 3.1.3.4
   H2O + 1,2-ditetradec-7-enoyl-sn-glycerol 3-phosphate => Phosphate + H+ + 1,2-Diacyl-sn-glycerol ditetradec-7-enoyl  (cytosol)

190. diacylglycerol kinase (n-C14:1) (rxn08296), EC 2.7.1.107
   ATP + 1,2-Diacyl-sn-glycerol ditetradec-7-enoyl => ADP + 1,2-ditetradec-7-enoyl-sn-glycerol 3-phosphate  (cytosol)

191. 1-tetradecanoyl-sn-glycerol 3-phosphate O-acyltransferase (n-C12:0) (rxn08083), EC 2.3.1.51
   Dodecanoyl-ACP + 1-dodecanoyl-sn-glycerol 3-phosphate => ACP + 1,2-didodecanoyl-sn-glycerol 3-phosphate  (cytosol)

192. Phosphatidate phosphatase (n-C12:0) (rxn09062), EC 3.1.3.4
   H2O + 1,2-didodecanoyl-sn-glycerol 3-phosphate => Phosphate + H+ + 1,2-Diacyl-sn-glycerol didodecanoyl  (cytosol)

193. diacylglycerol kinase (n-C12:0) (rxn08294), EC 2.7.1.107
   ATP + 1,2-Diacyl-sn-glycerol didodecanoyl => ADP + 1,2-didodecanoyl-sn-glycerol 3-phosphate  (cytosol)

194. Lysophospholipase L1 (2-acylglycerophosphotidate, n-C12:0) (periplasm) (rxn08796), EC 3.1.1.5
   H2O + 1-dodecanoyl-sn-glycerol 3-phosphate => H+ + Glycerol-3-phosphate + ddca  (cytosol)

195. fatty-acid-CoA ligase (dodecanoate transport via vectoral Co-A coupling) (rxn08449), EC 6.2.1.3
   ATP + CoA + H+ + ddca => PPi + AMP + Lauroyl-CoA  (cytosol)

196. Glycerone phosphate phosphohydrolase (alkaline optimum) (rxn00743), EC 3.1.3.1
   H2O + Glycerone-phosphate => Phosphate + H+ + Glycerone  (cytosol)

197. sn-Glycero-3-phospho-1-inositol glycerophosphohydrolase (rxn00889), EC 3.1.4.44, 3.1.4.46
   H2O + sn-glycero-3-Phospho-1-inositol => Glycerol-3-phosphate + L-Inositol  (cytosol)

198. 5-Methyltetrahyfrofolate:(acceptor) oxidoreductase (rxn00909), EC 1.5.1.20, 1.7.99.5
   5-10-Methylenetetrahydrofolate + FADH2 <=> FAD + 5-Methyltetrahydrofolate  (cytosol)

199. S-(5-deoxy-D-ribos-5-yl)-L-homocysteine homocysteine-lyase (rxn00955), EC 4.4.1.21
   H2O + S-Ribosylhomocysteine => D-Ribose + Homocysteine  (cytosol)

200. N-D-ribosylpurine ribohydrolase (rxn01683), EC 3.2.2.1
   H2O + Nebularine <=> D-Ribose + Purine  (cytosol)

201. Purine nucleoside:orthophosphate ribosyltransferase (rxn01684), EC 2.4.2.1
   Phosphate + H+ + Nebularine <=> Purine + Ribose 1-phosphate  (cytosol)

202. Pyrimidine-nucleoside:orthophosphate alpha-D-ribosyltransferase (rxn01650), EC 2.4.2.2
   Phosphate + N-D-Ribosylpyrimidine <=> Pyrimidine + Ribose 1-phosphate  (cytosol)

203. citrate hydro-lyase (rxn00973), EC 4.2.1.3
   Citrate <=> Isocitrate  (cytosol)

204. Lactose 6-phosphate galactohydrolase (rxn01228), EC 3.2.1.23
   H2O + Lactose-6-phosphate => Phosphate + H+ + LACT  (cytosol)

205. Lactose galactohydrolase (rxn00816), EC 3.2.1.108, 3.2.1.23
   H2O + LACT => D-Glucose + Galactose  (cytosol)

206. aldose-1-epimerase (rxn08582), EC 5.1.3.3
   beta D-Galactose <=> Galactose  (cytosol)

207. Pyrimidine-5'-nucleotide phosphoribo(deoxyribo)hydrolase (rxn01562), EC 3.2.2.10
   H2O + Pyrimidine 5'-nucleotide => 3 H+ + ribose-5-phosphate + Pyrimidine  (cytosol)

208. Shikimate:NADP+ 5-oxidoreductase (rxn01741), EC 1.1.1.25
   NADPH + H+ + 5-Dehydroshikimate => NADP + Shikimate  (cytosol)

209. O-Succinyl-L-homoserine succinate-lyase (adding cysteine) (rxn01816), EC 2.5.1.48, 4.2.99.9
   Succinate + Cystathionine <=> L-Cysteine + O-Succinyl-L-homoserine  (cytosol)

210. 2-Acyl-sn-glycero-3-phosphocholine acylhydrolase (rxn01982), EC 3.1.1.5
   H2O + 3-Lysolecithin => Carboxylic acid + H+ + Glycerophosphocholine  (cytosol)

211. (R)-10-Hydroxystearate 10-hydro-lyase (rxn02023), EC 4.2.1.53
   H2O + Oleate => (R)-10-Hydroxystearate  (cytosol)

212. D-O-Phosphoserine phosphohydrolase (rxn02046), EC 3.1.3.3
   H2O + D-O-Phosphoserine => Phosphate + H+ + D-Serine  (cytosol)

213. dTDPglucose 4-epimerase (rxn02138), EC 5.1.3.2
   dTDPglucose <=> dTDP-galactose  (cytosol)

214. 2-Acetolactate methylmutase (rxn02187), EC 5.4.99.3, 1.1.1.86
   2-Oxo-3-hydroxyisovalerate => ALCTT  (cytosol)

215. (2R,3S)-2,3-dimethylmalate hydro-lyase (dimethylmaleate-forming) (rxn02203), EC 4.2.1.85
   (2R,3S)-2,3-Dimethylmalate <=> H2O + Dimethylmaleic acid  (cytosol)

216. Galactosylglycerol galactohydrolase (rxn02581), EC 3.2.1.23
   H2O + Galactosylglycerol => Glycerol + Galactose  (cytosol)

217. (S,S)-Butane-2,3-diol:NAD+ oxidoreductase (rxn02632), EC 1.1.1.76
   NAD + (S,S)-2,3-Butanediol <=> NADH + H+ + (S)-Acetoin  (cytosol)

218. Digalactosylceramide galactohydrolase (rxn02822), EC 3.2.1.22
   H2O + Digalactosylceramide => Galactose + Cerebroside  (cytosol)

219. N-Acetylmuramoyl-Ala amidohydrolase (rxn02875), EC 3.5.1.28
   H2O + N-Acetylmuramoyl-Ala <=> L-Alanine + N-Acetyl-D-muramoate  (cytosol)

220. N-Acetylmuramoyl-Ala amidohydrolase (rxn14346), EC 3.5.1.28
   H2O + N-Acetylmuramoyl-Ala <=> L-Alanine + N-Acetylmuramate  (cytosol)

221. Trihexosylceramide N-acetylhexosaminohydrolase (rxn02922), EC 3.2.1.52
   H2O + Globoside => N-Acetyl-D-chondrosamine + Trihexosylceramide  (cytosol)

222. 3-Phospho-D-erythronate hydro-lyase (rxn02936), EC 4.2.1.11
   3-Phospho-D-erythronate <=> H2O + Phosphoenol-4-deoxy-3-tetrulosonate  (cytosol)

223. (S)-4-Amino-5-oxopentanoate:NADP+ 5-oxidoreductase (rxn02990), EC 1.2.1.41
   NADP + Phosphate + L-Glutamate1-semialdehyde <=> NADPH + L-Glutamyl 1-phosphate  (cytosol)

224. Androstan-3alpha,17beta-diol:NAD+ oxidoreductase (rxn03008), EC 1.1.1.53
   NADH + H+ + Androstanolone => NAD + Androstan-3alpha,17beta-diol  (cytosol)

225. Glycodeoxycholate amidohydrolase (rxn03094), EC 3.5.1.24
   H2O + Glycodeoxycholate <=> Glycine + Deoxycholate  (cytosol)

226. Taurodeoxycholate amidohydrolase (rxn03095), EC 3.5.1.24
   H2O + Taurodeoxycholate <=> Taurine + Deoxycholate  (cytosol)

227. 1-(1-Alkenyl)-sn-glycero-3-phosphocholine acylhydrolase (rxn03102), EC 3.1.1.5
   H2O + 1-Alkenylglycerophosphocholine => H+ + Glycerophosphocholine + Alkenate  (cytosol)

228. UDPgalactose:beta-D-galactosyl-1,4-N-acetyl-D-glucosamine (rxn03123), EC 2.4.1.87
   UDP-galactose + N-Acetyllactosamine <=> UDP + alpha-D-Galactosyl-1,3-beta-D-galactosyl-1,4-N-acetyl-D-glucosamine  (cytosol)

229. UDPgalactose:beta-D-galactosyl-beta-1,4-N-acetyl-D-glucosaminyl- (rxn03158), EC 2.4.1.87
   UDP-galactose + beta-D-Galactosyl-beta-1,4-N-acetyl-D-glucosaminylglycopeptide <=> UDP + alpha-D-Galactosyl-1,3-D-galactosylbeta-1,4-N-acetyglucosaminyl- glycopeptide  (cytosol)

230. ATP:L-methione S-adenosyltransferase (rxn03264), EC 2.5.1.6
   H2O + ATP + Selenomethionine <=> Phosphate + PPi + Se-Adenosylselenomethionine  (cytosol)

231. dTDP-6-deoxy-L-mannose:NADP+ 4-oxidoreductase (rxn03269), EC 1.1.1.133
   NADPH + H+ + GDP-4-oxo-L-rhamnose => NADP + GDP-L-rhamnose  (cytosol)

232. rxn03282, EC 1.1.1.1
   NAD + 5beta-Cholestane-3alpha,7alpha,26-triol <=> NADH + H+ + 3alpha,7alpha-Dihydroxy-5beta-cholestan-26-al  (cytosol)

233. Undecaprenyl-diphospho-N-acetylmuramoyl-(N-acetylglucosamine)- (rxn03409), EC 6.3.1.2
   ATP + NH3 + Undecaprenyl-diphospho-N-acetylmuramoyl--N-acetylglucosamine-L-ala-D-glu-meso-2-6-diaminopimeloyl-D-ala-D-ala => ADP + Phosphate + H+ + Undecaprenyl-diphospho-N-acetylmuramoyl-(N-acetylglucosamine)-L-alanyl-D-glutaminyl-meso-2,6-diaminopimeloyl-D-alanyl-D-alanine  (cytosol)

234. Gal-beta1->3GalNAc-beta1->4Gal-beta1->4Glc-beta1->1'Cer (rxn03462), EC 3.2.1.23
   H2O + GA1 => Galactose + GA2  (cytosol)

235. beta-D-Galactosyl-1,4-beta-D-glucosylceramide (rxn02495), EC 3.2.1.52
   H2O + GA2 => N-Acetyl-D-chondrosamine + LacCer  (cytosol)

236. rxn03548, EC 1.1.1.1
   trans-3-Chloro-2-propene-1-ol => 2 H+ + 3-Chloroallyl aldehyde  (cytosol)

237. rxn03549, EC 1.1.1.1
   cis-3-Chloro-2-propene-1-ol => 2 H+ + 3-Chloroallyl aldehyde  (cytosol)

238. trans-hexaprenyltranstransferase (rxn03891), EC 2.5.1.30
   Isopentenyldiphosphate + all-trans-Hexaprenyl diphosphate => PPi + all-trans-Heptaprenyl diphosphate  (cytosol)

239. (R)-2-Hydroxyacid:NADP+ oxidoreductase (rxn03964), EC 1.1.1.272
   NADP + (S)-3-Sulfolactate <=> NADPH + H+ + 3-Sulfopyruvate  (cytosol)

240. nitric oxide, NAD(P)H2:oxygen oxidoreductase (rxn03990), EC 1.14.12.17
   NADH + 2 O2 + 2 NO => NAD + H+ + 2 Nitrate  (cytosol)

241. Nitrite:(acceptor) oxidoreductase (rxn14173), EC 1.7.99.4
   2 H+ + 2 Cytochrome c2+ + Nitrate => H2O + Nitrite + 2 Cytochrome c3+  (cytosol)

242. nitric oxide, NADPH2:oxygen oxidoreductase (rxn03991), EC 1.14.12.17
   NADPH + 2 O2 + 2 NO => NADP + H+ + 2 Nitrate  (cytosol)

243. rxn04866, EC 1.1.1.271
   NADPH + H+ + GDP-4-keto-6-L-deoxygalactose => NADP + GDP-L-fucose  (cytosol)

244. di-trans,poly-cis-decaprenyl-diphosphate:isopentenyl-diphosphate (rxn05030), EC 2.5.1.31
   Isopentenyldiphosphate + all trans Decaprenyl diphosphate => PPi + Bactoprenyl diphosphate  (cytosol)

245. murein polymerizing transglycosylase 2 (three linked units) (rxn08958)
   Undecaprenyl-diphospho-N-acetylmuramoyl--N-acetylglucosamine-L-ala-D-glu-meso-2-6-diaminopimeloyl-D-ala-D-ala + two linked disacharide pentapeptide murein units (uncrosslinked, middle of chain) <=> Bactoprenyl diphosphate + three linked disacharide pentapeptide murein units (uncrosslinked, middle of chain)  (cytosol)

246. murein crosslinking transpeptidase 1A:(A2pm->D-ala) (periplasm) (rxn08889)
   three linked disacharide pentapeptide murein units (uncrosslinked, middle of chain) <=> 2 D-Alanine + three disacharide linked murein units (pentapeptide crosslinked tetrapeptide (A2pm->D-ala) tetrapeptide corsslinked tetrapeptide (A2pm->D-ala)) (middle of chain)  (cytosol)

247. D-alanine:oxygen oxidoreductase (deaminating) (rxn04092), EC 1.4.3.3, 1.4.3.19
   H2O + O2 + D-Alanine => NH3 + Pyruvate + H2O2  (cytosol)

248. murein D,D-carboxypeptidase (murein5px4p) (periplasm) (rxn08890), EC 3.4.16.4
   H2O + two disacharide linked murein units, pentapeptide crosslinked tetrapeptide (A2pm->D-ala) (middle of chain) <=> D-Alanine + two disacharide linked murein units, tetrapeptide corsslinked tetrapeptide (A2pm->D-ala) (middle of chain)  (cytosol)

249. murein D,D-carboxypeptidase (murein5px4px4p) (periplasm) (rxn08891), EC 3.4.16.4
   H2O + three disacharide linked murein units (pentapeptide crosslinked tetrapeptide (A2pm->D-ala) tetrapeptide corsslinked tetrapeptide (A2pm->D-ala)) (middle of chain) <=> D-Alanine + three disacharide linked murein units (tetrapeptide crosslinked tetrapeptide (A2pm->D-ala) & tetrapeptide corsslinked tetrapeptide (A2pm->D-ala)) (middle of chain)  (cytosol)

250. murein D,D-carboxypeptidase (murein5p5p) (periplasm) (rxn08892), EC 3.4.16.4
   H2O + two linked disacharide pentapeptide murein units (uncrosslinked, middle of chain) <=> D-Alanine + two linked disacharide pentapeptide and tetrapeptide murein units (uncrosslinked, middle of chain)  (cytosol)

251. murein D,D-carboxypeptidase (murein5p4p) (periplasm) (rxn08893), EC 3.4.16.4
   H2O + two linked disacharide pentapeptide and tetrapeptide murein units (uncrosslinked, middle of chain) <=> D-Alanine + two linked disacharide tetrapeptide murein units (uncrosslinked, middle of chain)  (cytosol)

252. murein D,D-carboxypeptidase (murein5p3p) (periplasm) (rxn08894), EC 3.4.16.4
   H2O + two linked disacharide pentapeptide and tripeptide murein units (uncrosslinked, middle of chain) <=> D-Alanine + two linked disacharide tetrapeptide and tripeptide murein units (uncrosslinked, middle of chain)  (cytosol)

253. murein L,D-carboxypeptidase (murein4p4p) (periplasm) (rxn08927), EC 3.4.17.13
   H2O + two linked disacharide tetrapeptide murein units (uncrosslinked, middle of chain) <=> D-Alanine + two linked disacharide tetrapeptide and tripeptide murein units (uncrosslinked, middle of chain)  (cytosol)

254. murein L,D-carboxypeptidase (murein4p3p) (periplasm) (rxn08929), EC 3.4.17.13
   H2O + two linked disacharide tetrapeptide and tripeptide murein units (uncrosslinked, middle of chain) <=> D-Alanine + two linked disacharide tripeptide murein units (uncrosslinked, middle of chain)  (cytosol)

255. D-alanine-poly(phosphoribitol) ligase (rxn10191), EC 6.1.1.13
   45 ATP + 45 D-Alanine + Prenol-45n teichoic acid => 45 PPi + 45 AMP + Prenol-45n teichoic acid-alanine substituted  (cytosol)

256. murein D,D-endopeptidase (murein5px4p) (periplasm) (rxn08897)
   H2O + two disacharide linked murein units, pentapeptide crosslinked tetrapeptide (A2pm->D-ala) (middle of chain) <=> two linked disacharide pentapeptide and tetrapeptide murein units (uncrosslinked, middle of chain)  (cytosol)

257. 5'-ribonucleotide phosphohydrolase (rxn05050), EC 3.1.3.5
   H2O + 5'-Ribonucleotide => Phosphate + H+ + Ribonucleoside  (cytosol)

258. FACOAL140(ISO) (rxn05247), EC 6.2.1.3
   ATP + CoA + H+ + fa1 => PPi + AMP + fa1coa  (cytosol)

259. FACOAL150(anteiso) (rxn05248), EC 6.2.1.3
   ATP + CoA + H+ + fa4 => PPi + AMP + fa4coa  (cytosol)

260. FACOAL150(ISO) (rxn05249), EC 6.2.1.3
   ATP + CoA + H+ + fa3 => PPi + AMP + fa3coa  (cytosol)

261. FACOAL160(ISO) (rxn05250), EC 6.2.1.3
   ATP + CoA + H+ + fa6 => PPi + AMP + fa6coa  (cytosol)

262. FACOAL170(anteiso) (rxn05251), EC 6.2.1.3
   ATP + CoA + H+ + fa12 => PPi + AMP + fa12coa  (cytosol)

263. FACOAL170(ISO) (rxn05252), EC 6.2.1.3
   ATP + CoA + H+ + fa11 => PPi + AMP + fa11coa  (cytosol)

264. Chloride:hydrogen-peroxide oxidoreductase (rxn05762), EC 1.11.1.10
   H2O2 + 2 Cl- + 2 RH <=> 2 H2O + 2 RCl  (cytosol)

265. chloride:hydrogen-peroxide oxidoreductase (rxn13963), EC 1.11.1.10
   H2O2 + Cl- + RH <=> 2 H2O + RCl  (cytosol)

266. Secondary_alcohol:NAD+ oxidoreductase (rxn05872), EC 1.1.1.1
   NADH + H+ + Ketone => NAD + Secondary alcohol  (cytosol)

267. Orthophosphoric-monoester phosphohydrolase (alkaline optimum) (rxn05874), EC 3.1.3.1, 3.1.3.2
   H2O + Phosphate monoester => Phosphate + Alcohol + H+  (cytosol)

268. Carboxylic-ester hydrolase (rxn05878), EC 3.1.1.1
   H2O + Carboxylic ester => Carboxylic acid + Alcohol + H+  (cytosol)

269. L-Histidinal:NAD+ oxidoreductase (rxn05934), EC 1.1.1.23
   2 NADH + H+ + L-Histidine => H2O + 2 NAD + L-Histidinal  (cytosol)

270. 2-Lysophosphatidylcholine acylhydrolase (rxn05962), EC 3.1.1.5
   2 H2O + Lecithin => 2 Carboxylic acid + 2 H+ + Glycerophosphocholine  (cytosol)

271. D-Amino-acid:oxygen oxidoreductase (deaminating) (rxn05978), EC 1.4.3.3
   H2O + O2 + H+ + D-Amino acid => NH3 + H2O2 + 2-Oxo acid  (cytosol)

272. rxn05778, EC 1.4.1.1, 1.4.1.2, 1.4.1.3, 1.4.1.4, 1.4.1.5, 1.4.1.7, 1.4.1.8, 1.4.1.9, 1.4.1.10, 1.4.1.12, 1.4.1.15, 1.4.1.19, 1.4.1.20
   NADH + NH3 + 2-Oxo acid => H2O + NAD + alpha-Amino acid  (cytosol)

273. rxn07053, EC 1.4.3.1, 1.4.3.2, 1.4.3.3, 1.4.3.7, 1.4.3.11
   H2O + O2 + H+ + alpha-Amino acid => NH3 + H2O2 + 2-Oxo acid  (cytosol)

274. rxn05779, EC 1.4.1.1, 1.4.1.2, 1.4.1.3, 1.4.1.4, 1.4.1.5, 1.4.1.7, 1.4.1.8, 1.4.1.9, 1.4.1.10, 1.4.1.12, 1.4.1.15, 1.4.1.19, 1.4.1.20
   NADPH + NH3 + 2-Oxo acid => H2O + NADP + alpha-Amino acid  (cytosol)

275. (S)-2-Hydroxy-acid:oxygen 2-oxidoreductase (rxn05979), EC 1.1.3.15
   O2 + (S)-2-Hydroxyacid => H2O2 + 2-Oxo acid  (cytosol)

276. acyl-[acyl-carrier-protein]:NAD+ oxidoreductase (rxn05994), EC 1.3.1.9
   NADH + H+ + trans-2,3-Dehydroacyl-[acyl-carrier protein] => NAD + Acyl-[acyl-carrier protein]  (cytosol)

277. NADH:ubiquinone oxidoreductase (rxn06108), EC 1.6.5.3
   NADH + H+ + Q => NAD + QH2  (cytosol)

278. Protein-tyrosine-phosphate phosphohydrolase (rxn06182), EC 3.1.3.48
   H2O + Protein tyrosine phosphate => Phosphate + H+ + Protein tyrosine  (cytosol)

279. UDPgalactose:beta-D-galactosyl-1,4-N-acetyl-D-glucosaminide (rxn06244), EC 2.4.1.87
   UDP-galactose + beta-D-Galactosyl-1,4-N-acetyl-D-glucosaminyl-R <=> UDP + alpha-D-Galactosyl-1,3-beta-D-galactosyl-1,4-N-acetyl-D- glucosaminyl-R  (cytosol)

280. rxn06285, EC 2.1.1.72
   S-Adenosyl-L-methionine + DNA adenine => S-Adenosyl-homocysteine + H+ + DNA 6-methylaminopurine  (cytosol)

281. S-Adenosyl-L-methionine:DNA-cytosine N-methyltransferase (rxn06293), EC 2.1.1.113
   S-Adenosyl-L-methionine + DNA cytosine => S-Adenosyl-homocysteine + H+ + DNA N4-methylcytosine  (cytosol)

282. tRNA-uridine uracilmutase (rxn06298), EC 5.4.99.12
   tRNA uridine => tRNA pseudouridine  (cytosol)

283. alpha-L-fucoside fucohydrolase (rxn06328), EC 3.2.1.51
   H2O + alpha-L-Fucoside => Alcohol + L-Fucose  (cytosol)

284. (3R)-3-Hydroxyacyl-CoA hydro-lyase (rxn06347), EC 4.2.1.17
   (R)-3-Hydroxyacyl-CoA <=> H2O + cis-2,3-Dehydroacyl-CoA  (cytosol)

285. ADP-D-ribosyl-[dinitrogen reductase] ADPribosylhydrolase (rxn06381), EC 3.2.2.24
   H2O + ADP-D-ribosyl-[dinitrogen reductase] <=> ADP-D-ribose + [Dinitrogen reductase]  (cytosol)

286. 5,10-Methylenetetrahydrofolate:tRNA-UpsiC (rxn06459), EC 2.1.1.74
   5-10-Methylenetetrahydrofolate + FADH2 + tRNA UpsiC => FAD + Tetrahydrofolate + tRNA TpsiC  (cytosol)

287. tRNA-guanine:queuine tRNA-ribosyltransferase (rxn06485), EC 2.4.2.29
   Base Q + tRNA guanine => H+ + Guanine + tRNA queuine  (cytosol)

288. (S)-2-haloacid halidohydrolase (rxn06500), EC 3.8.1.2, 3.8.1.10
   H2O + (S)-2-Haloacid <=> 2 H+ + Halide + (R)-2-Hydroxyacid  (cytosol)

289. S-(2-Hydroxyacyl)glutathione hydrolase (rxn06584), EC 3.1.2.6
   H2O + S-(2-Hydroxyacyl)glutathione => GSH + 2-Hydroxy carboxylate  (cytosol)

290. arsenate reductase (rxn08171), EC 1.20.4.1
   2 GSH + 2 H+ + Arsenate <=> H2O + Oxidized glutathione + Arsenite  (cytosol)